# Cellular respiration > oxidative phosphorylation > cytochrome c oxidase complex > accessory assembly components > component COX11

Organism: Aquilegia oxysepala
Source: MapMan bin assignment (PLAZA 5.0)

Genes assigned to this bin (1):
- Aqoxy3G04002

Identifier: 2.4.5.2.1
Parent bin: Cellular respiration > oxidative phosphorylation > cytochrome c oxidase complex > accessory assembly components
